# Purine metabolism - Mycobacterium marseillense
KEGG pathway mmal00230
Organism: Mycobacterium marseillense (Prokaryotes > Bacteria > Actinomycetota > Mycobacterium)
Derived from the reference map by orthology, which does not show that the pathway is active here.
Class: Metabolism > Nucleotide metabolism

[De novo purine biosynthesis, PRPP + glutamine => IMP (module M00048, complete in this genome)]
Step 1: 5-Phospho-alpha-D-ribose 1-diphosphate + L-Glutamine => 5-Phosphoribosylamine. 5-Phosphoribosylamine + Diphosphate + L-Glutamate <=> L-Glutamine + 5-Phospho-alpha-D-ribose 1-diphosphate + H2O (R01072, EC 2.4.2.14). Catalysed by amidophosphoribosyltransferase: CKJ54_03200.
Step 2: 5-Phosphoribosylamine => 5'-Phosphoribosylglycinamide. ATP + 5-Phosphoribosylamine + Glycine <=> ADP + Orthophosphate + 5'-Phosphoribosylglycinamide (R04144, EC 6.3.4.13). Catalysed by phosphoribosylamine---glycine ligase: CKJ54_02990.
Step 3: 5'-Phosphoribosylglycinamide => 5'-Phosphoribosyl-N-formylglycinamide. 10-Formyltetrahydrofolate + 5'-Phosphoribosylglycinamide <=> Tetrahydrofolate + 5'-Phosphoribosyl-N-formylglycinamide (R04325, EC 2.1.2.2). Catalysed by phosphoribosylglycinamide formyltransferase 1: CKJ54_04715. Alternatively: Formate + ATP + 5'-Phosphoribosylglycinamide <=> ADP + Orthophosphate + 5'-Phosphoribosyl-N-formylglycinamide (R06974, EC 6.3.1.21). Catalysed by phosphoribosylglycinamide formyltransferase 2: CKJ54_22280.
Step 4: 5'-Phosphoribosyl-N-formylglycinamide => 2-(Formamido)-N1-(5'-phosphoribosyl)acetamidine. ATP + 5'-Phosphoribosyl-N-formylglycinamide + L-Glutamine + H2O <=> ADP + Orthophosphate + 2-(Formamido)-N1-(5'-phosphoribosyl)acetamidine + L-Glutamate (R04463, EC 6.3.5.3). Catalysed by phosphoribosylformylglycinamidine synthase subunit PurS: CKJ54_03075; phosphoribosylformylglycinamidine synthase subunit PurQ / glutaminase: CKJ54_03080; phosphoribosylformylglycinamidine synthase subunit PurL: CKJ54_03180.
Step 5: 2-(Formamido)-N1-(5'-phosphoribosyl)acetamidine => Aminoimidazole ribotide. ATP + 2-(Formamido)-N1-(5'-phosphoribosyl)acetamidine <=> ADP + Orthophosphate + Aminoimidazole ribotide (R04208, EC 6.3.3.1). Catalysed by phosphoribosylformylglycinamidine cyclo-ligase: CKJ54_03205.
Step 6: Aminoimidazole ribotide => 5-Carboxyamino-1-(5-phospho-D-ribosyl)imidazole. ATP + Aminoimidazole ribotide + HCO3- <=> ADP + Orthophosphate + 5-Carboxyamino-1-(5-phospho-D-ribosyl)imidazole (R07404, EC 6.3.4.18). Catalysed by 5-(carboxyamino)imidazole ribonucleotide synthase: CKJ54_19605.
Step 7: 5-Carboxyamino-1-(5-phospho-D-ribosyl)imidazole <=> 1-(5-Phospho-D-ribosyl)-5-amino-4-imidazolecarboxylate (R07405, EC 5.4.99.18). Catalysed by 5-(carboxyamino)imidazole ribonucleotide mutase: purE (CKJ54_19600).
Step 8: 1-(5-Phospho-D-ribosyl)-5-amino-4-imidazolecarboxylate <=> 1-(5'-Phosphoribosyl)-5-amino-4-(N-succinocarboxamide)-imidazole. ATP + 1-(5-Phospho-D-ribosyl)-5-amino-4-imidazolecarboxylate + L-Aspartate <=> ADP + Orthophosphate + 1-(5'-Phosphoribosyl)-5-amino-4-(N-succinocarboxamide)-imidazole (R04591, EC 6.3.2.6). Catalysed by phosphoribosylaminoimidazole-succinocarboxamide synthase: CKJ54_03035.
Step 9: 1-(5'-Phosphoribosyl)-5-amino-4-(N-succinocarboxamide)-imidazole <=> 1-(5'-Phosphoribosyl)-5-amino-4-imidazolecarboxamide. 1-(5'-Phosphoribosyl)-5-amino-4-(N-succinocarboxamide)-imidazole <=> Fumarate + 1-(5'-Phosphoribosyl)-5-amino-4-imidazolecarboxamide (R04559, EC 4.3.2.2). Catalysed by adenylosuccinate lyase: CKJ54_03015.
Step 10: 1-(5'-Phosphoribosyl)-5-amino-4-imidazolecarboxamide => 1-(5'-Phosphoribosyl)-5-formamido-4-imidazolecarboxamide. 10-Formyltetrahydrofolate + 1-(5'-Phosphoribosyl)-5-amino-4-imidazolecarboxamide <=> Tetrahydrofolate + 1-(5'-Phosphoribosyl)-5-formamido-4-imidazolecarboxamide (R04560, EC 2.1.2.3). Catalysed by phosphoribosylaminoimidazolecarboxamide formyltransferase / IMP cyclohydrolase: purH (CKJ54_04720).
Step 11: 1-(5'-Phosphoribosyl)-5-formamido-4-imidazolecarboxamide <=> IMP. IMP + H2O <=> 1-(5'-Phosphoribosyl)-5-formamido-4-imidazolecarboxamide (R01127, EC 3.5.4.10). Catalysed by phosphoribosylaminoimidazolecarboxamide formyltransferase / IMP cyclohydrolase: purH.

[Guanine ribonucleotide biosynthesis, IMP => GDP,GTP (module M00050, complete in this genome)]
Step 1: IMP => Xanthosine 5'-phosphate. IMP + NAD+ + H2O <=> Xanthosine 5'-phosphate + NADH + H+ (R01130, EC 1.1.1.205). Catalysed by IMP dehydrogenase: CKJ54_20215, CKJ54_20220.
Step 2: Xanthosine 5'-phosphate => GMP. ATP + Xanthosine 5'-phosphate + Ammonia <=> AMP + Diphosphate + GMP (R01230, EC 6.3.5.2). Catalysed by GMP synthase (glutamine-hydrolysing): CKJ54_20155. Alternatively: ATP + Xanthosine 5'-phosphate + L-Glutamine + H2O <=> AMP + Diphosphate + GMP + L-Glutamate (R01231, EC 6.3.5.2). Catalysed by GMP synthase (glutamine-hydrolysing): CKJ54_20155.
Step 3: GMP <=> GDP. ATP + GMP <=> ADP + GDP (R00332, EC 2.7.4.8). Catalysed by guanylate kinase: CKJ54_15035.
Step 4: GDP <=> GTP. ATP + GDP <=> ADP + GTP (R00330, EC 2.7.4.6). Catalysed by nucleoside-diphosphate kinase: CKJ54_07675.

[Adenine ribonucleotide biosynthesis, IMP => ADP,ATP (module M00049, complete in this genome)]
Step 1: IMP => N6-(1,2-Dicarboxyethyl)-AMP. GTP + IMP + L-Aspartate <=> GDP + Orthophosphate + N6-(1,2-Dicarboxyethyl)-AMP (R01135, EC 6.3.4.4). Catalysed by adenylosuccinate synthase: CKJ54_22290.
Step 2: N6-(1,2-Dicarboxyethyl)-AMP => AMP. N6-(1,2-Dicarboxyethyl)-AMP <=> Fumarate + AMP (R01083, EC 4.3.2.2). Catalysed by adenylosuccinate lyase: CKJ54_03015.
Step 3: AMP <=> ADP. ATP + AMP <=> 2 ADP (R00127, EC 2.7.4.3). Catalysed by adenylate kinase: CKJ54_20565.
Step 4: ADP <=> ATP. ATP + NDP <=> ADP + Nucleoside triphosphate (R00331, EC 2.7.4.6). Catalysed by nucleoside-diphosphate kinase: CKJ54_07675.

[Deoxyribonucleotide biosynthesis, ADP/GDP/CDP/UDP => dATP/dGTP/dCTP/dUTP (module M00053, complete in this genome)]
Step 1: ADP => dADP. dADP + Thioredoxin disulfide + H2O <=> Thioredoxin + ADP (R02017, EC 1.17.4.1). Catalysed by ribonucleoside-diphosphate reductase alpha chain: CKJ54_17800; ribonucleoside-diphosphate reductase beta chain: nrdF (CKJ54_17755), CKJ54_23110, nrdF (CKJ54_21835).
Step 2: dADP <=> dATP. ATP + dADP <=> ADP + dATP (R01137, EC 2.7.4.6). Catalysed by nucleoside-diphosphate kinase: CKJ54_07675.
Step 3: New starting compound: GDP => dGDP. dGDP + Thioredoxin disulfide + H2O <=> GDP + Thioredoxin (R02019, EC 1.17.4.1). Catalysed by ribonucleoside-diphosphate reductase alpha chain: CKJ54_17800; ribonucleoside-diphosphate reductase beta chain: nrdF, CKJ54_23110.
Step 4: dGDP <=> dGTP. ATP + dGDP <=> ADP + dGTP (R01857, EC 2.7.4.6). Catalysed by nucleoside-diphosphate kinase: CKJ54_07675.
Step 5: New starting compound: CDP => dCDP. dCDP + Thioredoxin disulfide + H2O <=> Thioredoxin + CDP (R02024, EC 1.17.4.1). Catalysed by ribonucleoside-diphosphate reductase alpha chain: CKJ54_17800; ribonucleoside-diphosphate reductase beta chain: nrdF, CKJ54_23110.
Step 6: dCDP => dCTP. ATP + dCDP <=> ADP + dCTP (R02326, EC 2.7.4.6). Catalysed by nucleoside-diphosphate kinase: CKJ54_07675.
Step 7: New starting compound: UDP => dUDP. dUDP + Thioredoxin disulfide + H2O <=> Thioredoxin + UDP (R02018, EC 1.17.4.1). Catalysed by ribonucleoside-diphosphate reductase alpha chain: CKJ54_17800; ribonucleoside-diphosphate reductase beta chain: nrdF, CKJ54_23110.
Step 8: dUDP => dUTP. ATP + dUDP <=> ADP + dUTP (R02331, EC 2.7.4.6). Catalysed by nucleoside-diphosphate kinase: CKJ54_07675.

[Further reactions]
- Adenosine => Inosine. Adenosine + H2O <=> Inosine + Ammonia (R01560, EC 3.5.4.4). Catalysed by adenosine deaminase: CKJ54_19875; purine-nucleoside/S-methyl-5'-thioadenosine phosphorylase / adenosine deaminase: CKJ54_10295.
- Inosine <=> Hypoxanthine. Inosine + Orthophosphate <=> Hypoxanthine + alpha-D-Ribose 1-phosphate (R01863, EC 2.4.2.1). Catalysed by purine-nucleoside phosphorylase: CKJ54_19820; purine-nucleoside/S-methyl-5'-thioadenosine phosphorylase / adenosine deaminase: CKJ54_10295.
- Guanosine <=> Guanine. Guanosine + Orthophosphate <=> Guanine + alpha-D-Ribose 1-phosphate (R02147, EC 2.4.2.1). Catalysed by purine-nucleoside phosphorylase: CKJ54_19820; purine-nucleoside/S-methyl-5'-thioadenosine phosphorylase / adenosine deaminase: CKJ54_10295.
- D-Ribose 5-phosphate => 5-Phospho-alpha-D-ribose 1-diphosphate. ATP + D-Ribose 5-phosphate <=> AMP + 5-Phospho-alpha-D-ribose 1-diphosphate (R01049, EC 2.7.6.1). Catalysed by ribose-phosphate pyrophosphokinase: CKJ54_05145.
- 1-(5'-Phosphoribosyl)-5-amino-4-imidazolecarboxamide <=> 5-Amino-4-imidazolecarboxyamide. 1-(5'-Phosphoribosyl)-5-amino-4-imidazolecarboxamide + Diphosphate <=> 5-Amino-4-imidazolecarboxyamide + 5-Phospho-alpha-D-ribose 1-diphosphate (R04378, EC 2.4.2.7). Catalysed by adenine phosphoribosyltransferase: CKJ54_15375.
- Hypoxanthine => IMP. IMP + Diphosphate <=> Hypoxanthine + 5-Phospho-alpha-D-ribose 1-diphosphate (R01132, EC 2.4.2.8). Catalysed by hypoxanthine phosphoribosyltransferase: hpt (CKJ54_02150).
- Adenine <=> Deoxyadenosine. Deoxyadenosine + Orthophosphate <=> Adenine + 2-Deoxy-D-ribose 1-phosphate (R02557, EC 2.4.2.1). Catalysed by purine-nucleoside phosphorylase: CKJ54_19820.
- dAMP <=> dADP. ATP + dAMP <=> ADP + dADP (R01547, EC 2.7.4.3). Catalysed by adenylate kinase: CKJ54_20565.
- Deoxyadenosine => Deoxyinosine. Deoxyadenosine + H2O <=> Deoxyinosine + Ammonia (R02556, EC 3.5.4.4). Catalysed by adenosine deaminase: CKJ54_19875.
- Deoxyinosine <=> Hypoxanthine. Deoxyinosine + Orthophosphate <=> Hypoxanthine + 2-Deoxy-D-ribose 1-phosphate (R02748, EC 2.4.2.1). Catalysed by purine-nucleoside phosphorylase: CKJ54_19820.
- AMP <=> Adenine. AMP + Diphosphate <=> Adenine + 5-Phospho-alpha-D-ribose 1-diphosphate (R00190, EC 2.4.2.7). Catalysed by adenine phosphoribosyltransferase: CKJ54_15375.
- Inosine => Hypoxanthine. Inosine + H2O <=> Hypoxanthine + D-Ribose (R01770, EC 3.2.2.1). Catalysed by purine nucleosidase: CKJ54_20105.
- Adenosine <=> AMP. ATP + Adenosine <=> ADP + AMP (R00185, EC 2.7.1.20). Catalysed by adenosine kinase: CKJ54_10050.
- Adenosine => Adenine. Adenosine + H2O <=> Adenine + D-Ribose (R01245, EC 3.2.2.1). Catalysed by purine nucleosidase: CKJ54_20105.
- Adenosine <=> Adenine. Adenosine + Orthophosphate <=> Adenine + alpha-D-Ribose 1-phosphate (R01561, EC 2.4.2.1). Catalysed by purine-nucleoside phosphorylase: CKJ54_19820; purine-nucleoside/S-methyl-5'-thioadenosine phosphorylase / adenosine deaminase: CKJ54_10295.
- Xanthine => Xanthosine 5'-phosphate. Xanthosine 5'-phosphate + Diphosphate <=> Xanthine + 5-Phospho-alpha-D-ribose 1-diphosphate (R02142, EC 2.4.2.8). Catalysed by hypoxanthine phosphoribosyltransferase: hpt.
- Xanthosine => Xanthine. Xanthosine + H2O <=> Xanthine + D-Ribose (R02143, EC 3.2.2.1). Catalysed by purine nucleosidase: CKJ54_20105.
- Xanthosine <=> Xanthine. Xanthosine + Orthophosphate <=> Xanthine + alpha-D-Ribose 1-phosphate (R02297, EC 2.4.2.1). Catalysed by purine-nucleoside phosphorylase: CKJ54_19820.
- ADP => P1,P4-Bis(5'-adenosyl)tetraphosphate. ADP + ATP <=> Orthophosphate + P1,P4-Bis(5'-adenosyl)tetraphosphate (R00126, EC 2.7.7.53). Catalysed by ATP adenylyltransferase: CKJ54_15510, CKJ54_13250.
- ATP => AMP. ATP + H2O <=> AMP + Diphosphate (R00087, EC 3.6.1.9). Catalysed by nucleoside triphosphate diphosphatase: CKJ54_05175.
- ATP => 3',5'-Cyclic AMP. ATP <=> 3',5'-Cyclic AMP + Diphosphate (R00089, EC 4.6.1.1). Catalysed by adenylate cyclase: CKJ54_13745, CKJ54_06390, CKJ54_02085, CKJ54_05475, CKJ54_18220.
- GMP => IMP. IMP + Ammonia + NADP+ <=> GMP + NADPH + H+ (R01134, EC 1.7.1.7). Catalysed by GMP reductase: CKJ54_12250.
- Guanosine => Guanine. Guanosine + H2O <=> Guanine + D-Ribose (R01677, EC 3.2.2.1). Catalysed by purine nucleosidase: CKJ54_20105.
- Guanine => GMP. GMP + Diphosphate <=> Guanine + 5-Phospho-alpha-D-ribose 1-diphosphate (R01229, EC 2.4.2.8). Catalysed by hypoxanthine phosphoribosyltransferase: hpt.
- dGTP => dGMP. dGTP + H2O <=> dGMP + Diphosphate (R01855, EC 3.6.1.-). Catalysed by XTP/dITP diphosphohydrolase: rdgB (CKJ54_06860).
- dGMP <=> dGDP. ATP + dGMP <=> ADP + dGDP (R02090, EC 2.7.4.8). Catalysed by guanylate kinase: CKJ54_15035.
- N6-Succino-2-amino-2'-deoxyadenylate => dZMP. N6-Succino-2-amino-2'-deoxyadenylate <=> dZMP + Fumarate (R12851, EC 4.3.2.2). Catalysed by adenylosuccinate lyase: CKJ54_03015.
- dZMP => dZDP. dZMP + ATP <=> dZDP + ADP (R12852, EC 2.7.4.8). Catalysed by guanylate kinase: CKJ54_15035.
- dZDP => dZTP. dZDP + ATP <=> dZTP + ADP (R12853, EC 2.7.4.6). Catalysed by nucleoside-diphosphate kinase: CKJ54_07675.
- Deoxyguanosine <=> Guanine. Deoxyguanosine + Orthophosphate <=> Guanine + 2-Deoxy-D-ribose 1-phosphate (R01969, EC 2.4.2.1). Catalysed by purine-nucleoside phosphorylase: CKJ54_19820.
- dGTP => Deoxyguanosine. dGTP + H2O <=> Deoxyguanosine + Triphosphate (R01856, EC 3.1.5.1). Catalysed by dGTPase: CKJ54_08815.
- GTP => GMP. GTP + H2O <=> GMP + Diphosphate (R00426, EC 3.6.1.9). Catalysed by nucleoside triphosphate diphosphatase: CKJ54_05175.
- GTP => Guanosine 3'-diphosphate 5'-triphosphate. ATP + GTP <=> AMP + Guanosine 3'-diphosphate 5'-triphosphate (R00429, EC 2.7.6.5). Catalysed by GTP diphosphokinase / guanosine-3',5'-bis(diphosphate) 3'-diphosphatase: CKJ54_15370.
- Guanosine 3'-diphosphate 5'-triphosphate <=> Guanosine 3',5'-bis(diphosphate). Guanosine 3'-diphosphate 5'-triphosphate + H2O <=> Guanosine 3',5'-bis(diphosphate) + Orthophosphate (R03409, EC 3.6.1.11, 3.6.1.40). Catalysed by exopolyphosphatase / guanosine-5'-triphosphate,3'-diphosphate pyrophosphatase: CKJ54_21635, CKJ54_05200.
- Guanosine 3',5'-bis(diphosphate) <=> GDP. Guanosine 3',5'-bis(diphosphate) + H2O <=> GDP + Diphosphate (R00336, EC 3.1.7.2). Catalysed by GTP diphosphokinase / guanosine-3',5'-bis(diphosphate) 3'-diphosphatase: CKJ54_15370.
- GTP => 3',5'-Cyclic GMP. GTP <=> 3',5'-Cyclic GMP + Diphosphate (R00434, EC 4.6.1.1). Catalysed by adenylate cyclase: CKJ54_13745, CKJ54_06390, CKJ54_02085, CKJ54_05475, CKJ54_18220.
- IDP <=> ITP. ATP + IDP <=> ADP + ITP (R00722, EC 2.7.4.6). Catalysed by nucleoside-diphosphate kinase: CKJ54_07675.
- ITP => IMP. ITP + H2O <=> IMP + Diphosphate (R00720, EC 3.6.1.66). Catalysed by XTP/dITP diphosphohydrolase: rdgB; nucleoside triphosphate diphosphatase: CKJ54_05175.
- alpha-D-Ribose 1-phosphate <=> D-Ribose 5-phosphate (R01057, EC 5.4.2.2). Catalysed by phosphoglucomutase: CKJ54_18095.
- XTP => Xanthosine 5'-phosphate. XTP + H2O <=> Xanthosine 5'-phosphate + Diphosphate (R02720, EC 3.6.1.66). Catalysed by XTP/dITP diphosphohydrolase: rdgB.
- dIDP <=> dITP. ATP + dIDP <=> ADP + dITP (R03530, EC 2.7.4.6). Catalysed by nucleoside-diphosphate kinase: CKJ54_07675.
- dITP => 2'-Deoxyinosine 5'-phosphate. dITP + H2O <=> 2'-Deoxyinosine 5'-phosphate + Diphosphate (R03531, EC 3.6.1.66). Catalysed by XTP/dITP diphosphohydrolase: rdgB.
- Sulfate => Adenylyl sulfate. ATP + Sulfate <=> Diphosphate + Adenylyl sulfate (R00529, EC 2.7.7.4). Catalysed by bifunctional enzyme CysN/CysC: cysC (CKJ54_06475); sulfate adenylyltransferase subunit 2: CKJ54_06470; sulfate adenylyltransferase: sat (CKJ54_05990).
- Adenylyl sulfate => 3'-Phosphoadenylyl sulfate. ATP + Adenylyl sulfate <=> ADP + 3'-Phosphoadenylyl sulfate (R00509, EC 2.7.1.25). Catalysed by adenylylsulfate kinase: cysC (CKJ54_05985); bifunctional enzyme CysN/CysC: cysC.
- Adenylyl sulfate => P1,P4-Bis(5'-adenosyl)tetraphosphate. Adenylyl sulfate + ATP <=> Sulfate + P1,P4-Bis(5'-adenosyl)tetraphosphate (R01618, EC 2.7.7.53). Catalysed by ATP adenylyltransferase: CKJ54_15510, CKJ54_13250.

[Modules complete in this genome]
- De novo purine biosynthesis, PRPP + glutamine => IMP (M00048)
- Adenine ribonucleotide biosynthesis, IMP => ADP,ATP (M00049)
- Guanine ribonucleotide biosynthesis, IMP => GDP,GTP (M00050)
- Deoxyribonucleotide biosynthesis, ADP/GDP/CDP/UDP => dATP/dGTP/dCTP/dUTP (M00053)
- PRPP biosynthesis, ribose-5P => PRPP (M00005)
